Organism: Nocardia mangyaensis. Proteins placed by automatic annotation (unreviewed entries).

Sub-pathway: succinyl-CoA from 2-oxoglutarate (dehydrogenase route)
Step 1 of 1: dihydrolipoyllysine-residue succinyltransferase (EC 2.3.1.61); oxoglutarate dehydrogenase (succinyl-transferring) (EC 1.2.4.2). Genes: kgd (BOX37_24945, A0A1J0VX27)
  N(6)-[(R)-dihydrolipoyl]-L-lysyl-[protein] + succinyl-CoA = N(6)-[(R)-S(8)-succinyldihydrolipoyl]-L-lysyl-[protein] + CoA [RHEA:15213]
  N(6)-[(R)-lipoyl]-L-lysyl-[protein] + 2-oxoglutarate + H(+) = N(6)-[(R)-S(8)-succinyldihydrolipoyl]-L-lysyl-[protein] + CO2 [RHEA:12188]

Sub-pathway: succinate from succinyl-CoA (ligase route)
Step 1 of 1: succinate--CoA ligase (ADP-forming) (EC 6.2.1.5); succinate--CoA ligase (GDP-forming) (EC 6.2.1.4). Genes: sucC (BOX37_28615, A0A1J0VYS5), sucD (BOX37_28610, A0A1J0VZ89)
  succinate + ATP + CoA = succinyl-CoA + ADP + phosphate [RHEA:17661]
  GTP + succinate + CoA = succinyl-CoA + GDP + phosphate [RHEA:22120]

Sub-pathway: fumarate from succinate (eukaryal route)
Step 1 of 1: succinate dehydrogenase (EC 1.3.5.1). Genes: BOX37_04670 (A0A1J0VMX6)
  a quinone + succinate = fumarate + a quinol [RHEA:40523]

Sub-pathway: (S)-malate from fumarate
Step 1 of 1: fumarate hydratase (EC 4.2.1.2). Genes: aspA (BOX37_25785, A0A1J0VXW8)
  (S)-malate = fumarate + H2O [RHEA:12460]

Sub-pathway: oxaloacetate from (S)-malate (quinone route)
Step 1 of 1: malate dehydrogenase (quinone) (EC 1.1.5.4). Genes: mqo (BOX37_12015, A0A1J0VR84), mqo (BOX37_21230, A0A1J0VVF5)
  (S)-malate + a quinone = a quinol + oxaloacetate [RHEA:46012]

Sub-pathway: isocitrate from oxaloacetate
Step 1 of 2: citrate synthase (unknown stereospecificity) (EC 2.3.3.16); citrate (Si)-synthase (EC 2.3.3.1). Genes: BOX37_03175 (A0A1J0W136)
  oxaloacetate + acetyl-CoA + H2O = citrate + CoA + H(+) [RHEA:16845]
Step 2 of 2: aconitate hydratase (EC 4.2.1.3); 2-methylisocitrate dehydratase (EC 4.2.1.99). Genes: BOX37_18785 (A0A1J0VUI2)
  citrate = D-threo-isocitrate [RHEA:10336]
  (2S,3R)-3-hydroxybutane-1,2,3-tricarboxylate = 2-methyl-cis-aconitate + H2O [RHEA:17941]

Pathway: tricarboxylic acid cycle (carbohydrate metabolism) in Nocardia mangyaensis.
